Histidine metabolism - Streptococcus cristatus
KEGG pathway soi00340
Organism: Streptococcus cristatus (Prokaryotes > Bacteria > Bacilli > Streptococcus)
Derived from the reference map by orthology, which does not show that the pathway is active here.
Class: Metabolism > Amino acid metabolism

Histidine degradation, histidine => N-formiminoglutamate => glutamate (module M00045, complete in this genome):
Step 1: L-Histidine => Urocanate. L-Histidine <=> Urocanate + Ammonia (R01168, EC 4.3.1.3). Catalysed by histidine ammonia-lyase: I872_01160.
Step 2: Urocanate => 4-Imidazolone-5-propanoate. 4-Imidazolone-5-propanoate <=> Urocanate + H2O (R02914, EC 4.2.1.49). Catalysed by urocanate hydratase: I872_01195.
Step 3: 4-Imidazolone-5-propanoate => N-Formimino-L-glutamate. 4-Imidazolone-5-propanoate + H2O <=> N-Formimino-L-glutamate (R02288, EC 3.5.2.7). Catalysed by imidazolonepropionase: I872_01200.
Step 4: N-Formimino-L-glutamate => N-Formyl-L-glutamate. Reaction R02286. No gene is listed for this step.
Step 5: N-Formyl-L-glutamate => L-Glutamate. Reaction R00525. No gene is listed for this step.
* Alternative to steps 4-5: N-Formimino-L-glutamate => L-Glutamate. N-Formimino-L-glutamate + H2O <=> L-Glutamate + Formamide (R02285, EC 3.5.3.8). Catalysed by formiminoglutamase: I872_01155. Alternatively: 5-Formiminotetrahydrofolate + L-Glutamate <=> Tetrahydrofolate + N-Formimino-L-glutamate (R02287, EC 2.1.2.5). Catalysed by glutamate formiminotransferase / 5-formyltetrahydrofolate cyclo-ligase: I872_01190.

Further reactions:
* L-Histidinol phosphate => L-Histidinol. L-Histidinol phosphate + H2O <=> L-Histidinol + Orthophosphate (R03013, EC 3.1.3.15). Catalysed by histidinol-phosphatase (PHP family): I872_02410.

Modules complete in this genome:
* Histidine degradation, histidine => N-formiminoglutamate => glutamate (M00045)
